Organism: Mus musculus (translated from human by orthology)
Evidence: text mining, prediction, high-throughput screens or automatic expansion of pathway diagrams; not curated as such by hand

Text-mined or predicted regulation:
- Csnk2a2 (Casein kinase II subunit alpha') acts on [this gene product] [NetworKIN; PMID 17570479]
- Transcription factors without a cited paper, each regulates transcription of [this gene product]: Ccnt2, E2f6, Egr1, Ep300, Hdac2, Hey1, Irf1, Mafk, Max, Tal1, Tbp, Zbtb7a [ENCODE-distal]; Cebpa, Ctcf, Foxa1, Gata3, Prdm14 [PAZAR, DoRothEA confidence D]; Hnf4a [ENCODE-proximal, PAZAR, DoRothEA confidence D]
- Phosphorylation at Ser13 by Csnk2a2 [KEA; PMID 17570479]

Target: Asgr2
Identifier: P24721
Protein name: Asialoglycoprotein receptor 2